Phospholipid metabolism in Variovorax paradoxus

Class: Lipid metabolism. Proteins placed by automatic annotation (unreviewed entries).

Member: acyl phosphate:glycerol-3-phosphate acyltransferase (EC 2.3.1.275). Genes: plsY (VPARA_04310, A0A0H2M776)
  an acyl phosphate + sn-glycerol 3-phosphate = a 1-acyl-sn-glycero-3-phosphate + phosphate [RHEA:34075]
Member: phosphate acyltransferase (EC 2.3.1.274). Genes: plsX (VPARA_33220, A0A0H2M0J6)
  a fatty acyl-[ACP] + phosphate = an acyl phosphate + holo-[ACP] [RHEA:42292]
